MapMan bin: Photosynthesis > photophosphorylation > photosystem II > assembly > thioredoxin (TRX-M)
Species: Marchantia polymorpha
Database: MapMan bin assignment (MapMan store resource 538)
Identifier: 1.1.1.3.20
Parent bin: Photosynthesis > photophosphorylation > photosystem II > assembly

Genes assigned to this bin (1):
- mapoly0164s0015
